Menaquinone biosynthesis in Estrella lausannensis

Class: Quinol/quinone metabolism. Proteins placed by automatic annotation (unreviewed entries).

Sub-pathway: menaquinol from 1,4-dihydroxy-2-naphthoate
Step 1 of 2: 1,4-dihydroxy-2-naphthoate polyprenyltransferase (EC 2.5.1.74). Genes: menA (ELAC_0787, A0A0H5DR66)
  an all-trans-polyprenyl diphosphate + 1,4-dihydroxy-2-naphthoate + H(+) = a 2-demethylmenaquinol + CO2 + diphosphate [RHEA:26478]
Step 2 of 2: demethylmenaquinone methyltransferase (EC 2.1.1.163). Genes: menG (ELAC_0790, A0A0H5DP56)
  a 2-demethylmenaquinol + S-adenosyl-L-methionine = a menaquinol + S-adenosyl-L-homocysteine + H(+) [RHEA:42640]

Not placed at a step:
Member: 1,4-dihydroxy-2-naphthoyl-CoA synthase (EC 4.1.3.36). Genes: menB (ELAC_0786, A0A0H5DQ19)
  2-succinylbenzoyl-CoA + H(+) = 1,4-dihydroxy-2-naphthoyl-CoA + H2O [RHEA:26562]
